Biotin biosynthesis in Bradyrhizobium nanningense

Class: Cofactor biosynthesis. Proteins placed by automatic annotation (unreviewed entries).

Sub-pathway: 7,8-diaminononanoate from 8-amino-7-oxononanoate (SAM route)
Step 1 of 1: adenosylmethionine--8-amino-7-oxononanoate transaminase (EC 2.6.1.62). Genes: bioA (XH99_11155, A0A4Q0S6M9)
  (8S)-8-amino-7-oxononanoate + S-adenosyl-L-methionine = S-adenosyl-4-methylsulfanyl-2-oxobutanoate + (7R,8S)-7,8-diammoniononanoate [RHEA:16861]

Sub-pathway: biotin from 7,8-diaminononanoate
Step 1 of 2: dethiobiotin synthase (EC 6.3.3.3). Genes: bioD (XH99_11160, A0A4Q0S5J3)
  (7R,8S)-7,8-diammoniononanoate + CO2 + ATP = (4R,5S)-dethiobiotin + ADP + phosphate + 3 H(+) [RHEA:15805]
  (7R,8S)-8-amino-7-(carboxyamino)nonanoate + ATP = (4R,5S)-dethiobiotin + ADP + phosphate + H(+) [RHEA:63684]
Step 2 of 2: biotin synthase (EC 2.8.1.6). Genes: bioB (XH99_11175, A0A4Q0SA15)
  (4R,5S)-dethiobiotin + (sulfur carrier)-SH + 2 reduced [2Fe-2S]-[ferredoxin] + 2 S-adenosyl-L-methionine = (sulfur carrier)-H + biotin + 2 5'-deoxyadenosine + 2 L-methionine + 2 oxidized [2Fe-2S]-[ferredoxin] [RHEA:22060]
